MapMan bin: Lipid metabolism > lipid degradation > fatty acid degradation > glyoxylate cycle > acetate-malate shunt
Species: Phyllostachys edulis
Database: MapMan bin assignment (PLAZA 5.0)
Identifier: 5.7.3.6.6
Parent bin: Lipid metabolism > lipid degradation > fatty acid degradation > glyoxylate cycle
Child terms with annotated genes: Lipid metabolism > lipid degradation > fatty acid degradation > glyoxylate cycle > acetate-malate shunt > peroxisomal acetyl-CoA synthetase (ACN/BZU) (3)

Lipid metabolism > lipid degradation > fatty acid degradation > glyoxylate cycle > acetate-malate shunt > peroxisomal acetyl-CoA synthetase (ACN/BZU) (3):
PH02Gene07806, PH02Gene07807, PH02Gene25928
